RNA biosynthesis > DNA-dependent RNA polymerase (Pol) complexes > Pol V catalytic components > subunit 1
Lotus japonicus, MapMan bin assignment (PLAZA 5.0)

Identifier: 15.1.5.1
Parent bin: RNA biosynthesis > DNA-dependent RNA polymerase (Pol) complexes > Pol V catalytic components

Genes assigned to this bin (2):
- Lj3g0006268
- Lj3g0014961
